S-adenosyl-L-methionine biosynthesis in Auraticoccus monumenti

Class: Amino-acid biosynthesis. Proteins placed by automatic annotation (unreviewed entries).

Sub-pathway: S-adenosyl-L-methionine from L-methionine
Step 1 of 1: methionine adenosyltransferase (EC 2.5.1.6). Genes: metK (SAMN04489747_2916, A0A1G7BD54)
  L-methionine + ATP + H2O = S-adenosyl-L-methionine + phosphate + diphosphate [RHEA:21080]
